FAD biosynthesis in Paraclostridium benzoelyticum

Class: Cofactor biosynthesis. Proteins placed by automatic annotation (unreviewed entries).

Sub-pathway: FAD from FMN
Step 1 of 1: FAD synthase (EC 2.7.7.2); riboflavin kinase (EC 2.7.1.26). Genes: VN21_02455 (A0A0M3DJR0)
  FMN + ATP + H(+) = FAD + diphosphate [RHEA:17237]
  riboflavin + ATP = FMN + ADP + H(+) [RHEA:14357]
